Organism: Tarenaya hassleriana
Source: PlantRegMap
Method: promoter motif matches that lie in conserved elements or pass the FunTFBS conservation filter

Targets with a functional binding site (FunTFBS) (11):
LOC104799747, LOC104800402, LOC104802434, LOC104804642, LOC104812464, LOC104816271, LOC104818894, LOC104819770, LOC104823542, LOC104824196, LOC104824910

Targets with a motif in a conserved element (29):
LOC104825105, LOC104817557, LOC104818882, LOC104819227, LOC104802639, LOC104823261, LOC104798468, LOC104825802, LOC104818658, LOC104810350, LOC104820908, LOC104800586, LOC104811496, LOC104812382, LOC104826648, LOC104812469, LOC104818213, LOC104819694, LOC104799610, LOC104800644, LOC104816423, LOC104818453, LOC104807481, LOC104801271, LOC104827280,
LOC104824145, LOC104816157, LOC104813994, LOC104816611

Regulon: LOC104826937 targets
Product: putative homeobox-leucine zipper protein ATHB-51
